Glycosylphosphatidylinositol-anchor biosynthesis in Lodderomyces orthopsilosis Co 90-125

Class: Glycolipid biosynthesis. Proteins placed by automatic annotation (unreviewed entries).

Other members. Genes: CORT_0A03020 (H8WW67), CORT_0A03700 (H8WWD4), CORT_0A06720 (H8WWR7), CORT_0A07900 (H8WX36), CORT_0A10680 (H8WXE8), CORT_0A08750 (H8WYE4), CORT_0B09230 (H8X0B5), CORT_0B02150 (H8X0P4), CORT_0B02570 (H8X0T3), CORT_0B02910 (H8X0W6), CORT_0B08200 (H8X1W9), CORT_0D02350 (H8X4Z0), CORT_0D06180 (H8X5J8), CORT_0E00710 (H8X6P9), CORT_0E03260 (H8X6Y6), CORT_0F03650 (H8X9C2)
